# Protein translocation > endoplasmic reticulum > GET post-translational insertion system > GET4-GET5 scaffold subcomplex > component SGT2

Organism: Olea europaea
Source: MapMan bin assignment (PLAZA 5.0)

Genes assigned to this bin (1):
- Oeu017295.1

Identifier: 23.3.2.3.2
Parent bin: Protein translocation > endoplasmic reticulum > GET post-translational insertion system > GET4-GET5 scaffold subcomplex
